A KEGG organism pathway
Organism: Polaribacter haliotis (Prokaryotes > Bacteria > Bacteroidota > Polaribacter)
Genes are placed on KEGG's reference pathway by orthology. The organism may not use every step.

[Reaction sequence 1]
(1) D-Galacturonate <=> D-Tagaturonate (R01983, EC 5.3.1.12). Catalysed by glucuronate isomerase: uxaC (H9I45_00570), uxaC (H9I45_12850).
(2) D-Tagaturonate => D-Altronate. D-Altronate + NAD+ <=> D-Tagaturonate + NADH + H+ (R02555, EC 1.1.1.58). Catalysed by tagaturonate reductase: H9I45_12830.
(3) D-Altronate => 2-Dehydro-3-deoxy-D-gluconate. D-Altronate <=> 2-Dehydro-3-deoxy-D-gluconate + H2O (R01540, EC 4.2.1.7). Catalysed by altronate hydrolase: H9I45_12825.
(4) 2-Dehydro-3-deoxy-D-gluconate <=> 2-Dehydro-3-deoxy-6-phospho-D-gluconate. ATP + 2-Dehydro-3-deoxy-D-gluconate <=> ADP + 2-Dehydro-3-deoxy-6-phospho-D-gluconate (R01541, EC 2.7.1.45). Catalysed by 2-dehydro-3-deoxygluconokinase: H9I45_00640, H9I45_11015.
(5) 2-Dehydro-3-deoxy-6-phospho-D-gluconate <=> Pyruvate + D-Glyceraldehyde 3-phosphate. 2-Dehydro-3-deoxy-6-phospho-D-gluconate <=> D-Glyceraldehyde 3-phosphate + Pyruvate (R05605, EC 4.1.2.14). Catalysed by 2-dehydro-3-deoxyphosphogluconate aldolase / (4S)-4-hydroxy-2-oxoglutarate aldolase: H9I45_00645.

[Further reactions]
* UDP-glucose <=> UDP-glucuronate. UDP-glucose + H2O + 2 NAD+ <=> UDP-glucuronate + 2 NADH + 2 H+ (R00286, EC 1.1.1.22). Catalysed by UDPglucose 6-dehydrogenase: H9I45_06520.
* Pectin => Pectate. Pectin + n H2O <=> n Methanol + Pectate (R02362, EC 3.1.1.11). Catalysed by pectinesterase: pelA (H9I45_12775).
* D-Glucuronate <=> D-Fructuronate (R01482, EC 5.3.1.12). Catalysed by glucuronate isomerase: uxaC.
* D-Mannonate <=> 2-Dehydro-3-deoxy-D-gluconate. D-Mannonate <=> 2-Dehydro-3-deoxy-D-gluconate + H2O (R05606, EC 4.2.1.8). Catalysed by mannonate dehydratase: uxuA (H9I45_00535); mannonate dehydratase: H9I45_00485.
* 2,5-Dioxopentanoate => 2-Oxoglutarate. 2,5-Dioxopentanoate + NADP+ + H2O <=> 2-Oxoglutarate + NADPH + H+ (R00264, EC 1.2.1.26). Catalysed by 2,5-dioxopentanoate dehydrogenase: H9I45_00355.
* 5-Dehydro-4-deoxy-D-glucuronate <=> (4S)-4,6-Dihydroxy-2,5-dioxohexanoate (R04383, EC 5.3.1.17). Catalysed by 4-deoxy-L-threo-5-hexosulose-uronate ketol-isomerase: kduI (H9I45_07750).
* 4-Deoxy-L-threo-hex-4-enopyranuronate <=> 5-Dehydro-4-deoxy-D-glucuronate (R13196, EC 4.2.99.25). Catalysed by unsaturated pyranuronate lyase: H9I45_00600.
* D-Ribulose 5-phosphate <=> D-Xylulose 5-phosphate (R01529, EC 5.1.3.1). Catalysed by ribulose-phosphate 3-epimerase: H9I45_08275.

The pathway described above: Pentose and glucuronate interconversions - Polaribacter haliotis
KEGG pathway phal00040
Class: Metabolism > Carbohydrate metabolism

[Modules complete in this genome]
* Galacturonate degradation, bacteria, galacturonate => pyruvate + glyceraldehyde-3P (M00631)
